Glycerophospholipid metabolism in Microbacterium aerolatum

Class: Membrane lipid metabolism. Proteins placed by automatic annotation (unreviewed entries).

Member: glycerol-3-phosphate dehydrogenase [NAD(P)(+)] (EC 1.1.1.94); glycerol-3-phosphate dehydrogenase (NAD(+)) (EC 1.1.1.8). Genes: gpsA (MAE01_10890, A0A511AEU5)
  sn-glycerol 3-phosphate + NAD(+) = dihydroxyacetone phosphate + NADH + H(+) [RHEA:11092]
  sn-glycerol 3-phosphate + NADP(+) = dihydroxyacetone phosphate + NADPH + H(+) [RHEA:11096]
